Phosphatidylinositol phosphate biosynthesis in Nocardia transvalensis

Class: Phospholipid metabolism. Proteins placed by automatic annotation (unreviewed entries).

Member. Genes: BJY24_004545 (A0A7W9UJN0)
  1,2-di-(9Z-octadecenoyl)-sn-glycero-3-cytidine-5'-diphosphate + 1D-myo-inositol 3-phosphate = 1,2-di-(9Z-octadecenoyl)-sn-glycero-3-phospho-(1D-myo-inositol-3-phosphate) + CMP + H(+) [RHEA:61216]
  a CDP-1,2-diacyl-sn-glycerol + 1D-myo-inositol 3-phosphate = a 1,2-diacyl-sn-glycero-3-phospho-(1D-myo-inositol-3-phosphate) + CMP + H(+) [RHEA:60504]
